A KEGG organism pathway
Organism: Osmia lignaria (orchard mason bee) (Eukaryotes > Animals > Insects > Hymenoptera)
The steps and any description are KEGG's general ones. This genome's genes are matched to them by orthology.

Genes
* 117609488: single-stranded DNA-binding protein, mitochondrial [K03111]
* 117605390: ribonuclease H1 [K03469; EC 3.1.26.4]
* 117603003: replication protein A 70 kDa DNA-binding subunit [K07466]
* 117605907: proliferating cell nuclear antigen [K04802]
* 117606401: DNA replication ATP-dependent helicase/nuclease DNA2 [K10742; EC 5.6.2.3, 3.1.-.-]
* 117604902: flap endonuclease 1 isoform X1 [K04799; EC 3.1.-.-]
* 117605405: DNA ligase 1 isoform X1 [K10747; EC 6.5.1.1, 6.5.1.6, 6.5.1.7]
* 117608636: DNA polymerase alpha catalytic subunit isoform X1 [K02320; EC 2.7.7.7]
* 117602906: DNA polymerase alpha subunit B isoform X1 [K02321]
* 117604249: DNA primase small subunit [K02684; EC 2.7.7.102]
* 117603515: DNA primase large subunit-like [K02685]
* 117604140: DNA primase large subunit-like [K02685]
* 117611119: DNA polymerase delta catalytic subunit isoform X1 [K02327; EC 2.7.7.7]
* 117609208: DNA polymerase delta subunit 2-like [K02328]
* 117603651: DNA polymerase delta subunit 2-like isoform X1 [K02328]
* 117603031: DNA polymerase delta subunit 3-like isoform X1 [K03504]
* 117608529: DNA polymerase epsilon catalytic subunit A isoform X1 [K02324; EC 2.7.7.7]
* 117610043: DNA polymerase epsilon subunit 2 [K02325; EC 2.7.7.7]
* 117608492: DNA polymerase epsilon subunit 3 [K02326; EC 2.7.7.7]
* 117605550: DNA polymerase epsilon subunit 4 isoform X1 [K03506; EC 2.7.7.7]
* 117601775: DNA replication licensing factor Mcm2 [K02540; EC 5.6.2.3]
* 117607529: DNA replication licensing factor Mcm3 [K02541; EC 5.6.2.3]
* 117609448: DNA replication licensing factor MCM4 [K02212; EC 5.6.2.3]
* 117602683: DNA replication licensing factor Mcm5 [K02209; EC 5.6.2.3]
* 117603773: DNA replication licensing factor Mcm6 [K02542; EC 5.6.2.3]
* 117607458: DNA replication licensing factor Mcm7 [K02210; EC 5.6.2.3]
* 117608240: replication protein A 32 kDa subunit-like [K10739]
* 117608281: replication protein A 32 kDa subunit-like [K10739]
* 117601897: replication protein A 14 kDa subunit-like [K10740]
* 117605634: replication factor C subunit 1 [K10754]
* 117600208: replication factor C subunit 2 [K10755]
* 117602206: replication factor C subunit 4 [K10755]
* 117602578: replication factor C subunit 5 [K10756]
* 117604331: replication factor C subunit 3 [K10756]
* 117611267: ribonuclease H2 subunit A isoform X1 [K10743; EC 3.1.26.4]
* 117607510: ribonuclease H2 subunit B [K10744]
* 117600109: ribonuclease H2 subunit C isoform X1 [K10745]

Name of this pathway: DNA replication - Osmia lignaria (orchard mason bee)
KEGG pathway olg03030
Class: Genetic Information Processing > Replication and repair
